A KEGG organism pathway
Organism: Virgibacillus natechei (Prokaryotes > Bacteria > Bacilli > Virgibacillus)
Derived from the reference map by orthology, which does not show that the pathway is active here.
Only part of this genome's gene assignments is listed here.

Interactions and regulation (reference wiring, genes placed by orthology):
- Key: -> activation, -| inhibition, => induced expression, =| repressed expression, --- binding, -+- dissociation, ..> indirect effect, -/- lost interaction, ... state change.
- the complex of fliY + fliM + fliG ..> the complex of motA + motB

Genes:
- fliG (OLD84_09025): flagellar motor switch protein FliG [K02410]
- fliM (OLD84_09080): flagellar motor switch protein FliM [K02416]
- fliY (OLD84_09085): flagellar motor switch protein FliN [K02417]
- motA (OLD84_13545): chemotaxis protein MotA [K02556]
- motB (OLD84_13540): chemotaxis protein MotB [K02557]
- OLD84_13535: chemotaxis protein CheA [K03407; EC 2.7.13.3]
- OLD84_09150: chemotaxis protein CheD [K03411; EC 3.5.1.44]

Name of this pathway: Bacterial chemotaxis - Virgibacillus natechei
KEGG pathway vnt02030
Class: Cellular Processes > Cell motility
